Organism: Mus musculus (translated from human by orthology)
Evidence: text mining, prediction, high-throughput screens or automatic expansion of pathway diagrams; not curated as such by hand

Text-mined or predicted regulation:
- Transcription factors without a cited paper, each regulates transcription of [this gene product]: Cebpa, Ctcf, E2f1, Ets1, Fos, Foxp1, Prdm14, Spi1, Stat1, Tfap2c [PAZAR, DoRothEA confidence D]; Irf3, Zfx [ReMap, DoRothEA confidence D]; Nfya, Nfyb [ENCODE-proximal]

Target: Rnf6
Identifier: Q9DBU5
Protein name: E3 ubiquitin-protein ligase RNF6